A KEGG organism pathway
Organism: Rickettsia asiatica (Prokaryotes > Bacteria > Alphaproteobacteria > Rickettsia)
Derived from the reference map by orthology, which does not show that the pathway is active here.

Reactions
dTDP-4-dehydro-beta-L-rhamnose => dTDP-L-rhamnose. dTDP-L-rhamnose + NADP+ <=> dTDP-4-dehydro-beta-L-rhamnose + NADPH + H+ (R02777, EC 1.1.1.133). Catalysed by dTDP-4-dehydrorhamnose reductase: RAS_08200.
1D-myo-Inositol 3-phosphate => myo-Inositol. 1D-myo-Inositol 3-phosphate + H2O <=> myo-Inositol + Orthophosphate (R01187, EC 3.1.3.25). Catalysed by myo-inositol-1(or 4)-monophosphatase: RAS_03890.

Name of this pathway: Streptomycin biosynthesis - Rickettsia asiatica
KEGG pathway ras00521
Class: Metabolism > Biosynthesis of other secondary metabolites
